Flagellar assembly - Bartonella apihabitans
KEGG pathway bapa02040
Organism: Bartonella apihabitans (Prokaryotes > Bacteria > Alphaproteobacteria > Bartonella)
Derived from the reference map by orthology, which does not show that the pathway is active here.
Class: Cellular Processes > Cell motility

## Genes
- BBC0178_005230: flagellum-specific ATP synthase [K02412; EC 7.4.2.8]
- BBC0178_005190: flagellar motor switch protein FliM [K02416]
- BBC0178_005350: flagellar biosynthetic protein FliP [K02419]
- BBC0178_001050: RNA polymerase, sigma 54 subunit, RpoN/SigL [K03092]
